Organism: Galbitalea soli. Proteins placed by automatic annotation (unreviewed entries).

Sub-pathway: N(2)-acetyl-L-ornithine from L-glutamate
Step 1 of 4: amino-acid N-acetyltransferase (EC 2.3.1.1); glutamate N-acetyltransferase (EC 2.3.1.35). Genes: argJ (G3T37_00845, A0A7C9TPA1)
  L-glutamate + acetyl-CoA = N-acetyl-L-glutamate + CoA + H(+) [RHEA:24292]
  N(2)-acetyl-L-ornithine + L-glutamate = N-acetyl-L-glutamate + L-ornithine [RHEA:15349]
Step 2 of 4: acetylglutamate kinase (EC 2.7.2.8). Genes: argB (G3T37_00850, A0A7C9TPX5)
  N-acetyl-L-glutamate + ATP = N-acetyl-L-glutamyl 5-phosphate + ADP [RHEA:14629]
Step 3 of 4: N-acetyl-gamma-glutamyl-phosphate reductase (EC 1.2.1.38). Genes: argC (G3T37_00840, A0A7C9TNU5)
  N-acetyl-L-glutamate 5-semialdehyde + phosphate + NADP(+) = N-acetyl-L-glutamyl 5-phosphate + NADPH + H(+) [RHEA:21588]

Sub-pathway: carbamoyl phosphate from bicarbonate
Step 1 of 1: carbamoyl-phosphate synthase (glutamine-hydrolyzing) (EC 6.3.5.5). Genes: carA (G3T37_02425, A0A7C9PLG6)
  hydrogencarbonate + L-glutamine + 2 ATP + H2O = carbamoyl phosphate + L-glutamate + 2 ADP + phosphate + 2 H(+) [RHEA:18633]
  L-glutamine + H2O = L-glutamate + NH4(+) [RHEA:15889]
Step 1 of 1: carbamoyl-phosphate synthase (glutamine-hydrolyzing) (EC 6.3.5.5); carbamoyl-phosphate synthase (ammonia) (EC 6.3.4.16). Genes: carB (G3T37_02420, A0A7C9PLN1)
  hydrogencarbonate + L-glutamine + 2 ATP + H2O = carbamoyl phosphate + L-glutamate + 2 ADP + phosphate + 2 H(+) [RHEA:18633]
  hydrogencarbonate + NH4(+) + 2 ATP = carbamoyl phosphate + 2 ADP + phosphate + 2 H(+) [RHEA:18029]

Sub-pathway: L-arginine from L-ornithine and carbamoyl phosphate
Step 2 of 3: argininosuccinate synthase (EC 6.3.4.5). Genes: argG (G3T37_00865, A0A7C9PL45)
  L-citrulline + L-aspartate + ATP = 2-(N(omega)-L-arginino)succinate + AMP + diphosphate + H(+) [RHEA:10932]
Step 3 of 3: argininosuccinate lyase (EC 4.3.2.1). Genes: argH (G3T37_00870, A0A7C9PL89)
  2-(N(omega)-L-arginino)succinate = fumarate + L-arginine [RHEA:24020]

Pathway: L-arginine biosynthesis (amino-acid biosynthesis) in Galbitalea soli.
